Organism: Camponotus floridanus. Proteins placed by automatic annotation (unreviewed entries).

Sub-pathway: AMP from adenine
Step 1 of 1: adenine phosphoribosyltransferase (EC 2.4.2.7). Genes: EAG_05260 (E2AET5)
  AMP + diphosphate = 5-phospho-alpha-D-ribose 1-diphosphate + adenine [RHEA:16609]

Sub-pathway: AMP from adenosine
Step 1 of 1: adenosine kinase (EC 2.7.1.20). Genes: EAG_06109 (E2A1C3), EAG_02737 (E2AFN9)
  adenosine + ATP = AMP + ADP + H(+) [RHEA:20824]

Pathway: AMP biosynthesis via salvage pathway (purine metabolism) in Camponotus floridanus.
